Pathway: Phototransduction - Chroicocephalus ridibundus (black-headed gull)
KEGG pathway crid04744
Organism: Chroicocephalus ridibundus (black-headed gull) (Eukaryotes > Animals > Birds > other Neoaves)
The steps and any description are KEGG's general ones. This genome's genes are matched to them by orthology.
Only part of this genome's gene assignments is listed here.
Class: Organismal Systems > Sensory system

## Interactions and regulation (reference wiring, genes placed by orthology)
* Key: -> activation, -| inhibition, => induced expression, =| repressed expression, --- binding, -+- dissociation, ..> indirect effect, -/- lost interaction, ... state change.
* Calcium cation --- GUCA1C group (GUCA1C, GUCA1B, GUCA1A, 134510478 [GUCA1])
* GUCA1C group -| GUCY2F/134509118 [GUCY2D_E]
* GUCY2F/134509118 [GUCY2D_E] -> 3',5'-Cyclic GMP
* Calcium cation --- CALM3 group (CALM3, CALM2, CALM1, CALML4, 134511103 [CALM])
* CALM3 group -| CNGA1/CNGB1
* 3',5'-Cyclic GMP --- CNGA1/CNGB1
* GRK7 -| RHO/134525501 [RHO] (phosphorylation)
* RHO/134525501 [RHO] -> GNAT1/GNAT2/GNB1
* GNAT1/GNAT2/GNB1 -> PDE6B/PDE6G
* SAG/134517880 [SAG] -| RHO/134525501 [RHO]
* RGS9 -| GNAT1/GNAT2/GNB1
* Magnesium cation --- GUCA1C group
* GUCA1C group -> GUCY2F/134509118 [GUCY2D_E]
* RHO/134525501 [RHO] --- 11-cis-Retinal
* Retinal --- RHO/134525501 [RHO]
* 3',5'-Cyclic GMP -+- CNGA1/CNGB1

## Genes
* GRK7 (134517145): rhodopsin kinase [K00909; EC 2.7.11.14]
* CALM3 (134507693): calmodulin [K02183]
* 134511103: calmodulin [K02183]
* CALM2 (134512847): calmodulin [K02183]
* CALM1 (134514243): calmodulin [K02183]
* CALML4 (134520767): calmodulin [K02183]
* RHO (134521397): rhodopsin [K04250]
* 134525501: rhodopsin [K04250]
* GNB1 (134524030): guanine nucleotide-binding protein G(I)/G(S)/G(T) subunit beta-1 [K04536]
* GNAT1 (134521392): guanine nucleotide-binding protein G(t) subunit alpha 1/2 [K04631]
* GNAT2 (134525439): guanine nucleotide-binding protein G(t) subunit alpha 1/2 [K04631]
* CNGA1 (134516374): cyclic nucleotide gated channel alpha 1 [K04948]
* CNGB1 (134514861): cyclic nucleotide gated channel beta 1 [K04952]
* GUCA1C (134508257): guanylate cyclase activator 1 [K08328]
* 134510478: guanylate cyclase activator 1 [K08328]
* GUCA1B (134525467): guanylate cyclase activator 1 [K08328]
* GUCA1A (134525735): guanylate cyclase activator 1 [K08328]
* 134509118: guanylate cyclase 2D/E [K12321; EC 4.6.1.2]
* GUCY2F (134513381): guanylate cyclase 2F [K12322; EC 4.6.1.2]
* SLC24A1 (134520674): solute carrier family 24 (sodium/potassium/calcium exchanger), member 1 [K13749]
* PDE6B (134508167): rod cGMP-specific 3',5'-cyclic phosphodiesterase subunit beta [K13756; EC 3.1.4.35]
* PDE6G (134523533): retinal rod rhodopsin-sensitive cGMP 3',5'-cyclic phosphodiesterase subunit gamma [K13759]
* RGS9 (134523271): regulator of G-protein signaling 9 [K13765]
* SAG (134517762): S-arrestin [K19627]
* 134517880: S-arrestin [K19627]
